Organism: Actinidia chinensis
Source: MapMan bin assignment (PLAZA 5.0)

Genes assigned to this bin (6):
Actinidia05424, Actinidia07926, Actinidia20442, Actinidia31318, Actinidia32481, Actinidia39199

MapMan bin: Photosynthesis > carbon dioxide-bicarbonate interconversion > alpha-type carbonic anhydrase
Identifier: 1.5.1
Parent bin: Photosynthesis > carbon dioxide-bicarbonate interconversion
